Glycerolipid metabolism in Paragonimus westermani

Class: Lipid metabolism. Proteins placed by automatic annotation (unreviewed entries).

Other members. Genes: DEA37_0008777 (A0A5J4P1U2)
